Pathway: Bacterial invasion of epithelial cells - Ahaetulla prasina (Asian vine snake)
KEGG pathway apri05100
Organism: Ahaetulla prasina (Asian vine snake) (Eukaryotes > Animals > Reptiles > Squamata)
Projected from a reference pathway through KEGG orthologs, so not all of it need apply to this organism.
Class: Human Diseases > Infectious disease: bacterial

## Interactions and regulation (reference wiring, genes placed by orthology)
  Key: -> activation, -| inhibition, => induced expression, =| repressed expression, --- binding, -+- dissociation, ..> indirect effect, -/- lost interaction, ... state change.
  CDH1 -> CTNNB1
  CTNNB1 is linked to CTNNA1/CTNNA3/CTNNA2 and ARHGAP10 (relation type not given)
  ARHGAP10 -> ACTB/ACTG1/ACTRT3
  CBL/CBLC ubiquitinates MET
  MET phosphorylates GAB1
  GAB1 -> PIK3R2 group (PIK3R2, PIK3R1, PIK3R3, PIK3CD, PIK3CB, PIK3CA, 131197634 [PIK3CA_B_D]); CRKL/CRK/131198563 [CRK]
  PIK3R2 group -> CDC42
  CDC42 -> WASL
  WASL -> ACTR2 group (ACTR2, ACTR3B, ACTR3, ARPC5L, ARPC5, ARPC4, ARPC3, ARPC1A, ARPC1B, 131186560 [ACTR2])
  ACTR2 group -> ACTB/ACTG1/ACTRT3
  CRKL/CRK/131198563 [CRK] -> DOCK1
  DOCK1 -> RAC1
  RAC1 -> WASF1/WASF2
  WASF1/WASF2 -> ACTR2 group
  SRC -> CTTN; PTK2
  CTTN -> DNM1/DNM2
  PTK2 -> BCAR1
  BCAR1 phosphorylates PXN
  PXN -> ACTB/ACTG1/ACTRT3
  FN1 -> ITGA5/ITGB1
  ITGA5/ITGB1 -> ILK
  ILK phosphorylates PXN
  ARHGEF26 -> RHOG/131183909 [RHOG]
  RHOG/131183909 [RHOG] -> ELMO1/ELMO2/ELMO3
  ELMO1/ELMO2/ELMO3 -> DOCK1
  RHOA/131190059 [RHOA] -> ACTB/ACTG1/ACTRT3
  VCL -> ACTB/ACTG1/ACTRT3

## Genes
  PIK3CD (131187034): phosphatidylinositol 4,5-bisphosphate 3-kinase catalytic subunit delta isoform isoform X1 [K00922; EC 2.7.1.153]
  131197634: phosphatidylinositol 4,5-bisphosphate 3-kinase catalytic subunit alpha isoform-like isoform X1 [K00922; EC 2.7.1.153]
  PIK3CB (131200624): phosphatidylinositol 4,5-bisphosphate 3-kinase catalytic subunit beta isoform [K00922; EC 2.7.1.153]
  PIK3CA (131200702): phosphatidylinositol 4,5-bisphosphate 3-kinase catalytic subunit alpha isoform [K00922; EC 2.7.1.153]
  DNM1 (131186239): dynamin-1 isoform X1 [K01528; EC 3.6.5.5]
  CTNNB1 (131198907): catenin beta 1 [K02105]
  PIK3R2 (131188166): phosphatidylinositol 3-kinase regulatory subunit beta isoform X1 [K02649]
  PIK3R1 (131191378): phosphatidylinositol 3-kinase regulatory subunit alpha isoform X1 [K02649]
  PIK3R3 (131196302): phosphatidylinositol 3-kinase regulatory subunit gamma [K02649]
  RAC1 (131184996): ras-related C3 botulinum toxin substrate 1 [K04392]
  CDC42 (131187056): cell division control protein 42 homolog isoform X1 [K04393]
  CRKL (131185608): C-crk adapter molecule crk [K04438]
  CRK (131188548): C-crk adapter molecule crk [K04438]
  131198563: C-crk adapter molecule crk [K04438]
  RHOA (131189979): transforming protein RhoA [K04513]
  131190059: transforming protein RhoA-like [K04513]
  CLTA (131189789): clathrin light chain A [K04644]
  CLTB (131189483): clathrin light chain B [K04645]
  CLTCL1 (131185680): clathrin heavy chain [K04646]
  CLTC (131188680): clathrin heavy chain [K04646]
  CBL (131203704): E3 ubiquitin-protein ligase CBL isoform X1 [K04707; EC 2.3.2.27]
  CBLC (131204420): E3 ubiquitin-protein ligase CBL-C isoform X1 [K04707; EC 2.3.2.27]
  MET (131202211): hepatocyte growth factor receptor isoform X1 [K05099; EC 2.7.10.1]
  CDH1 (131184357): cadherin-1 [K05689]
  CTNNA1 (131196861): catenin alpha [K05691]
  CTNNA3 (131200631): catenin alpha [K05691]
  CTNNA2 (131203102): catenin alpha [K05691]
  ACTB (131185411): actin, cytoplasmic 1 [K05692]
  ACTG1 (131189833): actin, cytoplasmic 2 [K05692]
  ACTRT3 (131201107): actin-related protein T3 isoform X1 [K05692]
  VCL (131201073): vinculin [K05700]
  SRC (131196195): proto-oncogene tyrosine-protein kinase Src [K05704; EC 2.7.10.2]
  FN1 (131199787): fibronectin isoform X1 [K05717]
  ITGB1 (131196661): integrin beta-1 isoform X1 [K05719]
  PTK2 (131195965): focal adhesion kinase 1 isoform X1 [K05725; EC 2.7.10.2]
  BCAR1 (131184042): breast cancer anti-estrogen resistance 1 [K05726]
  WASF2 (131204391): WAS protein family, member 2 [K05748]
  WASF1 (131193635): WAS protein family, member 1 [K05753]
  ARPC5L (131186235): actin-related protein 2/3 complex subunit 5-like protein [K05754]
  ARPC5 (131195572): actin-related protein 2/3 complex subunit 5 isoform X1 [K05754]
  ARPC4 (131192423): actin-related protein 2/3 complex subunit 4 [K05755]
  ARPC3 (131185866): actin-related protein 2/3 complex subunit 3 isoform X1 [K05756]
  ARPC1A (131185180): actin-related protein 2/3 complex subunit 1A [K05757]
  ARPC1B (131185367): actin-related protein 2/3 complex subunit 1B [K05757]
  PXN (131185625): paxillin [K05760]
  CTTN (131187274): src substrate cortactin isoform X1 [K06106]
  ILK (131199221): integrin-linked protein kinase isoform X1 [K06272; EC 2.7.11.1]
  CAV1 (131202469): caveolin 1 [K06278]
  SHC1 (131186587): SHC-transforming protein 1 [K06279]
  ITGA5 (131191750): integrin alpha-5 isoform X1 [K06484]
  131183909: Ras homolog gene family, member G [K07863]
  RHOG (131199490): Ras homolog gene family, member G [K07863]
  GAB1 (131203015): GRB2-associated-binding protein 1 [K09593]
  ELMO1 (131196637): engulfment and cell motility protein 1 [K12366]
  131193306: caveolin 2 [K12958]
  CAV2 (131202470): caveolin 2 [K12958]
  131192247: caveolin 3 [K12959]
  DOCK1 (131201241): dedicator of cytokinesis protein 1 [K13708]
  MAD2L2 (131187100): mitotic spindle assembly checkpoint protein MAD2B [K13728]
  ARHGAP10 (131203000): Rho GTPase-activating protein 10 [K13736]
  SEPTIN1 (131196561): septin 1 [K13737]
  CD2AP (131198753): CD2-associated protein [K13738]
  ARHGEF26 (131201023): Rho guanine nucleotide exchange factor 26 [K13744]
  SEPTIN12 (131185233): septin 3/9/12 [K16938]
  SEPTIN9 (131193639): septin 3/9/12 [K16938]
  SEPTIN3 (131202689): septin 3/9/12 [K16938]
  SEPTIN8 (131189972): septin 6/8/11 [K16939]
  SEPTIN11 (131203091): septin 6/8/11 [K16939]
  SEPTIN6 (131204970): septin 6/8/11 [K16939]
  131185490: septin 2 [K16942]
  SEPTIN2 (131201229): septin 2 [K16942]
  131186560: actin-related protein 2-like isoform X1 [K17260]
  ACTR2 (131197815): actin-related protein 2 isoform X1 [K17260]
  SHC2 (131188198): SHC-transforming protein 2 [K17447]
  SHC3 (131193358): SHC-transforming protein 3 [K17448]
  SHC4 (131184796): SHC-transforming protein 4 [K17449]
  ACTR3B (131197687): actin-related protein 3B isoform X1 [K18584]
  ACTR3 (131203768): actin-related protein 3 isoform X1 [K18584]
  ELMO2 (131195201): engulfment and cell motility protein 2 [K18985]
  ELMO3 (131184021): engulfment and cell motility protein 3 [K19241]
  DNM2 (131190007): dynamin-2 isoform X1 [K23484; EC 3.6.5.5]
  WASL (131201860): neural Wiskott-Aldrich syndrome protein [K23612]
